2588991.3 (emmamglass/ProbioticsAndWomensHealth): Fatty acid elongation
Organism: Streptococcus symci
7 reactions and 1 gene.
The model file names no subsystems; reactions are grouped by the subsystem or pathway that their identifiers have in BiGG, VMH, KEGG or MetaCyc, so a group may be only a fragment of its pathway.
Identifiers like dex:HWD60_13890 are KEGG genes, often of other species, which seem to stand in for this genome's matching genes.

reaction | equation | compartment | EC | gene rule | PMID
Enoyl-Coa Hydratase (C8:0) | (S)-Hydroxyoctanoyl-CoA <-> (2E)-Octenoyl-CoA + H2O | cytosol | 4.2.1.17, 4.2.1.74 | dex:HWD60_13890 | -
Enoyl-Coa Hydratase (C6:0) | (S)-Hydroxyhexanoyl-CoA <-> (2E)-Hexenoyl-CoA + H2O | cytosol | 4.2.1.-, 4.2.1.17, 4.2.1.74 | dex:HWD60_13890 | -
Enoyl-Coa Hydratase (C14:0) | (S)-3-Hydroxytetradecanoyl-CoA <-> (2E)-Tetradecenoyl-CoA + H2O | cytosol | 4.2.1.17, 4.2.1.74 | dex:HWD60_13890 | -
Enoyl-Coa Hydratase (C12:0) | (S)-3-Hydroxydodecanoyl-CoA <-> (2E)-Dodecenoyl-CoA + H2O | cytosol | 4.2.1.17, 4.2.1.74 | dex:HWD60_13890 | -
Enoyl-Coa Hydratase (C10:0) | (S)-Hydroxydecanoyl-CoA <-> (2E)-Decenoyl-CoA + H2O | cytosol | 4.2.1.17, 4.2.1.74 | dex:HWD60_13890 | -
(3S)-3-Hydroxyacyl-CoA hydro-lyase | (S)-3-Hydroxyacyl-CoA <-> trans-2-Enoyl-CoA + H2O | cytosol | 4.2.1.-, 4.2.1.134, 4.2.1.17 | dex:HWD60_13890 | -
Enoyl-Coa Hydratase (C16:0) | (S)-3-Hydroxyhexadecanoyl-CoA <-> (2E)-Hexadecenoyl-CoA + H2O | cytosol | 4.2.1.17, 4.2.1.74 | dex:HWD60_13890 | -